Tetrahydrofolate biosynthesis II

Organism: Pinus taeda
Source: Plant Reactome R-PTA-1119523; GO: tetrahydrofolate biosynthetic process (GO:0046654)

Inferred computationally, by protein orthology, from the curated rice pathway; names of forms and residue numbers follow that pathway's proteins.

Part of: Cofactor biosyntheses

Steps, following the curated links (steps without a link are placed after those that make their inputs):

Step 1: dihydroneopterin aldolase
Equation: dihydroneopterin -> glycolaldehyde + 6-hydroxymethyl-dihydropterin
Compartment: cytosol
Enzyme or catalyst: PITA_000014131-RA, dihydroneopterin aldolase activity (EC 4.1.2.25)
Where:
  dihydroneopterin = 7,8-dihydroneopterin
Followed by: step 2

Step 2: 2-amino-4-hydroxy-6-hydroxymethyldihydropteridine pyrophosphokinase
Equation: 6-hydroxymethyl-dihydropterin + ATP -> 2-amino-4-hydroxy-6-hydroxymethyl-7,8-dihydropteridine diphosphate + AMP
Compartment: cytosol
Enzyme or catalyst: 2-amino-4-hydroxy-6-hydroxymethyldihydropteridine diphosphokinase, 2-amino-4-hydroxy-6-hydroxymethyldihydropteridine diphosphokinase activity (EC 2.7.6.3)
Where:
  2-amino-4-hydroxy-6-hydroxymethyl-7,8-dihydropteridine diphosphate = (2-amino-4-hydroxy-7,8-dihydropteridin-6-yl)methyl trihydrogen diphosphate
  2-amino-4-hydroxy-6-hydroxymethyldihydropteridine diphosphokinase = any of Homologues of folic acid synthesis protein (LOC_OS07G42632.1), Homologues of OsFBX395 - F-box domain containing protein (LOC_OS11G03680.1)
  Homologues of folic acid synthesis protein (LOC_OS07G42632.1) = any of PITA_000016140-RA, PITA_000089823-RA, PITA_000001383-RA, PITA_000045540-RA, PITA_000000608-RA, PITA_000046718-RA, PITA_000005778-RA, PITA_000073318-RA, PITA_000072069-RA, PITA_000067647-RA, PITA_000005779-RA
  Homologues of OsFBX395 - F-box domain containing protein (LOC_OS11G03680.1) = any of PITA_000005402-RA, PITA_000003343-RA, PITA_000024543-RA, PITA_000061168-RA, PITA_000062152-RA, PITA_000065461-RA, PITA_000003350-RA, PITA_000037288-RA, PITA_000048581-RA, PITA_000094818-RA, PITA_000000129-RA, PITA_000062547-RA, PITA_000020142-RA, PITA_000003342-RA, PITA_000093318-RA, PITA_000043707-RA, PITA_000020374-RA, PITA_000095963-RA, PITA_000064195-RA, PITA_000000227-RA, PITA_000069210-RA, PITA_000064046-RA, PITA_000082931-RA, PITA_000066014-RA, PITA_000034746-RA, PITA_000048067-RA, PITA_000050543-RA, PITA_000013137-RA, PITA_000031594-RA, PITA_000003351-RA, PITA_000018441-RA, PITA_000036174-RA, PITA_000049383-RA, PITA_000086277-RA, PITA_000036878-RA, PITA_000052535-RA, PITA_000085193-RA, PITA_000096554-RA, PITA_000039058-RA, PITA_000048066-RA, PITA_000054356-RA, PITA_000062151-RA, PITA_000023877-RA
Followed by: step 3

Step 3: Dihydropteroate synthase
Equation: ABENZ + 2-amino-4-hydroxy-6-hydroxymethyl-7,8-dihydropteridine diphosphate -> 7,8-dihydropteroate + PPi
Compartment: cytosol
Enzyme or catalyst: dihydropteroate synthase, dihydropteroate synthase activity (EC 2.5.1.15)
Where:
  ABENZ = 4-aminobenzoic acid
  7,8-dihydropteroate = 7,8-dihydropteroic acid
  dihydropteroate synthase = any of Homologues of folic acid synthesis protein (LOC_OS07G42632.1), PITA_000001575-RA

Step 4: dihydrofolate reductase
Equation: DHF + NADPH + H+ -> NADP+ + THF
Compartment: cytosol
Enzyme or catalyst: PITA_000072266-RA, dihydrofolate reductase activity (EC 1.5.1.3)
Where:
  DHF = dihydrofolate(2-)
  THF = (6S)-5,6,7,8-tetrahydrofolate(2-)
Followed by: step 6, step 5
Leads on, in another pathway, to: Glycine hydroxymethyltransferase (in Glycine biosynthesis I); Glycine hydroxymethyltransferase II (in Folate polyglutamylation I)

Step 5: tetrahydrofolate synthase
Equation: ATP + L-Glu + THF -> ADP + Pi + THF-L-glutamate
Compartment: cytosol
Enzyme or catalyst: tetrahydrofolate synthase, tetrahydrofolylpolyglutamate synthase activity (EC 6.3.2.17)
Where:
  L-Glu = L-glutamate(1-)
  THF-L-glutamate = 5,6,7,8-tetrahydrofolyl-L-glutamic acid
  tetrahydrofolate synthase = any of Homologues of folylpolyglutamate synthetase (LOC_OS10G35940.1), Homologues of Mur ligase family protein (LOC_OS10G40130.1)
  Homologues of folylpolyglutamate synthetase (LOC_OS10G35940.1) = any of PITA_000012092-RA, PITA_000012090-RA
  Homologues of Mur ligase family protein (LOC_OS10G40130.1) = any of PITA_000013849-RA, PITA_000041561-RA

Step 6: folylpolyglutamate synthetase
Equation: ATP + a tetrahydrofolate polyglutamate + L-Glu -> ADP + Pi + a tetrahydrofolate polyglutamate
Compartment: cytosol
Enzyme or catalyst: tetrahydrofolate synthase, tetrahydrofolylpolyglutamate synthase activity (EC 6.3.2.17)
Follows, from another pathway: Glycine hydroxymethyltransferase (in Glycine biosynthesis I)

Step 7: an N10-formyl-tetrahydrofolate+ADP+phosphate->a tetrahydrofolate polyglutamate+ATP+formate
Equation: an N10-formyl-tetrahydrofolate + ADP + Pi -> a tetrahydrofolate polyglutamate + ATP + HCOOH
Compartment: cytosol
Enzyme or catalyst: PITA_000004820-RA
Where:
  HCOOH = formate

Participating genes (62): PITA_000000129-RA, PITA_000000227-RA, PITA_000000608-RA, PITA_000001383-RA, PITA_000001575-RA, PITA_000003342-RA, PITA_000003343-RA, PITA_000003350-RA, PITA_000003351-RA, PITA_000004820-RA, PITA_000005402-RA, PITA_000005778-RA, PITA_000005779-RA, PITA_000012090-RA, PITA_000012092-RA, PITA_000013137-RA, PITA_000013849-RA, PITA_000014131-RA, PITA_000016140-RA, PITA_000018441-RA, PITA_000020142-RA, PITA_000020374-RA, PITA_000023877-RA, PITA_000024543-RA, PITA_000031594-RA, PITA_000034746-RA, PITA_000036174-RA, PITA_000036878-RA, PITA_000037288-RA, PITA_000039058-RA, PITA_000041561-RA, PITA_000043707-RA, PITA_000045540-RA, PITA_000046718-RA, PITA_000048066-RA, PITA_000048067-RA, PITA_000048581-RA, PITA_000049383-RA, PITA_000050543-RA, PITA_000052535-RA, PITA_000054356-RA, PITA_000061168-RA, PITA_000062151-RA, PITA_000062152-RA, PITA_000062547-RA, PITA_000064046-RA, PITA_000064195-RA, PITA_000065461-RA, PITA_000066014-RA, PITA_000067647-RA, PITA_000069210-RA, PITA_000072069-RA, PITA_000072266-RA, PITA_000073318-RA, PITA_000082931-RA, PITA_000085193-RA, PITA_000086277-RA, PITA_000089823-RA, PITA_000093318-RA, PITA_000094818-RA, PITA_000095963-RA, PITA_000096554-RA